AGORA2 Mesorhizobium loti MAFF303099: Nucleotide interconversion
Organism: Mesorhizobium loti MAFF303099
71 reactions and 64 genes.
Reactions are grouped by the subsystem they have in other AGORA2 strains.

reaction | equation | compartment | EC | gene rule | PMID
23PDE2: 2,3-Cyclic UMP 3-nucleotidohydrolase | 2,3-cyclic UMP(1-) + Water -> 3-UMP(2-) + proton | cytoplasm | 3.1.4.16 | g.571.peg.2259 | -
23PDE4: 2,3-Cyclic CMP 3-nucleotidohydrolase | 2,3-Cyclic CMP + Water -> 3-cmp + proton | cytoplasm | 3.1.4.16 | g.571.peg.2259 | -
23PDE7: 2,3-Cyclic AMP 3-nucleotidohydrolase | 2,3-Cyclic AMP + Water -> 3-AMP(2-) + proton | cytoplasm | 3.1.4.16 | g.571.peg.2259 | -
23PDE9: 2,3-Cyclic GMP 3-nucleotidohydrolase | 2,3-Cyclic GMP + Water -> 3-GMP + proton | cytoplasm | 3.1.4.16 | g.571.peg.2259 | -
ADAD: deoxycytidine kinase | ATP + Deoxycytidine <-> ADP + dCMP + proton | cytoplasm | 2.7.1.74 | - | -
CYTK2: Cytidylate Kinase (dCMP) | ATP + dCMP <-> ADP + dCDP | cytoplasm | 2.7.4.13, 2.7.4.14, 2.7.4.25 | g.571.peg.3103 | -
ADK8: adenylate kinase (dCTP) | AMP + dCTP <-> ADP + dCDP | cytoplasm | - | 266835.9.250_17.peg | -
NDPK7: Nucleoside-Diphosphate Kinase (ATP:dCDP) | ATP + dCDP <-> ADP + dCTP | cytoplasm | 2.7.4.6 | g.571.peg.5176 | -
DCTPD: dCTP deaminase | dCTP + Water + proton -> dUTP + Ammonium | cytoplasm | 3.5.4.13 | g.571.peg.3049 | -
ADK11: adenylate kinase (dUTP) | AMP + dUTP <-> ADP + dUDP | cytoplasm | - | 266835.9.250_17.peg | -
NDPK6: Nucleoside-Diphosphate Kinase (ATP:dUDP) | ATP + dUDP <-> ADP + dUTP | cytoplasm | 2.7.4.6 | g.571.peg.5176 | -
URIDK3: ATP:dUMP Phosphotransferase | ATP + dUMP <-> ADP + dUDP | cytoplasm | 3.2.1.18 | g.571.peg.5548 | -
ADK1: Adenylate Kinase | AMP + ATP <-> 2 ADP | cytoplasm | 2.7.4.3 | 266835.9.250_17.peg | -
ADK3: Adentylate Kinase (GTP) | AMP + GTP <-> ADP + GDP | cytoplasm | 2.7.4.10, 2.7.4.4 | 266835.9.250_17.peg | -
ADNCYC: Adenylate Cyclase | ATP -> 3,5-cyclic AMP(1-) + Diphosphate | cytoplasm | 4.6.1.1 | g.571.peg.2422 or g.571.peg.3127 or g.571.peg.4936 or g.571.peg.1453 or g.571.peg.2069 or g.571.peg.3986 or g.571.peg.6259 or g.571.peg.1041 or g.571.peg.667 or g.571.peg.7315 or g.571.peg.3245 or g.571.peg.2436 or g.571.peg.182 or g.571.peg.1664 or g.571.peg.1415 or g.571.peg.1501 or g.571.peg.7336 or g.571.peg.1664 or g.571.peg.2436 or g.571.peg.182 or g.571.peg.3245 or g.571.peg.1501 or g.571.peg.1415 or g.571.peg.7336 or g.571.peg.3986 or g.571.peg.6259 or g.571.peg.1041 or g.571.peg.667 or g.571.peg.7315 or g.571.peg.2069 or g.571.peg.2422 or g.571.peg.3127 or g.571.peg.4936 or g.571.peg.1453 | -
PDE1: 3, 5-Cyclic-Nucleotide Phosphodiesterase | 3,5-cyclic AMP(1-) + Water -> AMP + proton | cytoplasm | 3.1.4.17, 3.1.4.53 | g.571.peg.6173 or g.571.peg.2834 or g.571.peg.5579 or g.571.peg.72 or g.571.peg.6321 | -
ADSELK: Adenylyl-Selenate Kinase | Adenylylselenate + ATP -> 3-Phosphoadenylylselenate + ADP + proton | cytoplasm | 2.7.1.25 | 266835.1.peg.5964 | -
ADSS: Adenylosuccinate Synthase | L-aspartate + GTP + IMP -> N6-(1,2-Dicarboxyethyl)-AMP + GDP + 2 proton + hydrogenphosphate | cytoplasm | 6.3.4.4 | 266835.9.3081.peg | -
AMPN: AMP nucleosidase | AMP + Water -> Adenine + alpha-D-Ribose 5-phosphate | cytoplasm | 3.2.2.4 | g.571.peg.5902 | -
ADD: adenine deaminase | Adenine + Water + proton -> Hypoxanthine + Ammonium | cytoplasm | 3.5.4.2 | g.571.peg.82 | -
HXAND: hypoxanthine dehydrogenase | Water + Hypoxanthine + Nicotinamide adenine dinucleotide -> proton + Nicotinamide adenine dinucleotide - reduced + Xanthine | cytoplasm | 1.17.1.4 | g.571.peg.804 or g.571.peg.629 or g.571.peg.3873 or g.571.peg.14 or g.571.peg.3766 or g.571.peg.3742 or g.571.peg.3742 or g.571.peg.786 | -
PUNP7: Purine-Nucleoside Phosphorylase (Xanthosine) | hydrogenphosphate + xanthosine <-> alpha-D-Ribose 1-phosphate + Xanthine | cytoplasm | 2.4.2.-, 2.4.2.1 | g.571.peg.1230 or g.571.peg.7361 or g.571.peg.5092 | -
PUNP1: Purine-Nucleoside Phosphorylase (Adenosine) | Adenosine + hydrogenphosphate <-> Adenine + alpha-D-Ribose 1-phosphate | cytoplasm | 2.4.2.1 | g.571.peg.1230 or g.571.peg.5092 or g.571.peg.7361 | -
BPNT: 3, 5-Bisphosphate Nucleotidase | Water + adenosine 3,5-bismonophosphate(4-) -> AMP + hydrogenphosphate | cytoplasm | 3.1.3.7, 3.1.3.97 | g.571.peg.5490 | -
CYTK1: Cytidylate Kinase (CMP) | ATP + CMP <-> ADP + CDP | cytoplasm | 2.7.4.14, 2.7.4.25 | g.571.peg.3103 | -
ADK5: adenylate kinase (CTP) | AMP + CTP <-> ADP + CDP | cytoplasm | - | 266835.9.250_17.peg | -
NDPK3: Nucleoside-Diphosphate Kinase (ATP:CDP) | ATP + CDP <-> ADP + CTP | cytoplasm | 2.7.4.6 | g.571.peg.5176 | -
DCTPD2: dCTP deaminase | CTP + Water + proton -> Ammonium + UTP | cytoplasm | 3.5.4.13 | g.571.peg.3049 | -
CTPS1: CTP Synthase (NH3) | ATP + Ammonium + UTP -> ADP + CTP + 2 proton + hydrogenphosphate | cytoplasm | 6.3.4.2 | g.571.peg.4028 or g.571.peg.2625 | -
NDPK2: Nucleoside-Diphosphate Kinase (ATP:UDP) | ATP + UDP <-> ADP + UTP | cytoplasm | 2.7.4.6 | 266835.9.6337_16.peg | -
UTPATPT: Uridine triphosphate:AMP phosphotransferase | AMP + UTP <-> ADP + UDP | cytoplasm | 2.7.4.10 | 266835.9.250_17.peg | -
DURIK1: Deoxyuridine Kinase (ATP:Deoxyuridine) | ATP + Deoxyuridine -> ADP + dUMP + proton | cytoplasm | 2.7.1.145, 2.7.1.21 | g.571.peg.1676 | -
TMDS: Thymidylate Synthase | dUMP + 5,10-Methylenetetrahydrofolate -> 7,8-Dihydrofolate + dTMP | cytoplasm | 2.1.1.45 | 266835.9.1185_20.peg | -
DTMPK: DTMP Kinase | ATP + dTMP -> ADP + dTDP | cytoplasm | 2.7.4.12, 2.7.4.13, 2.7.4.9 | g.571.peg.2562 | -
ADK10: adenylate kinase (dTTP) | AMP + dTTP <-> ADP + dTDP | cytoplasm | - | 266835.9.250_17.peg | -
NDPK4: Nucleoside-Diphosphate Kinase (ATP:dTDP) | ATP + dTDP <-> ADP + dTTP | cytoplasm | 2.7.4.6 | g.571.peg.5176 | -
DURIPP: Deoxyuridine Phosphorylase | Deoxyuridine + hydrogenphosphate <-> 2-Deoxy-D-ribose 1-phosphate + uracil | cytoplasm | 2.4.2.1, 2.4.2.2, 2.4.2.3, 2.4.2.4 | g.571.peg.1230 or g.571.peg.5092 or g.571.peg.7361 | -
IMPD: IMP Dehydrogenase | Water + IMP + Nicotinamide adenine dinucleotide -> proton + Nicotinamide adenine dinucleotide - reduced + Xanthosine 5-phosphate | cytoplasm | 1.1.1.205 | 266835.9.5530_19.peg | -
GMPS2: GMP Synthase | ATP + L-glutamine + Water + Xanthosine 5-phosphate -> AMP + L-glutamate + GMP + 2 proton + Diphosphate | cytoplasm | 6.3.5.2 | 266835.9.5247_17.peg or 266835.9.6672_17.peg | -
GK1: Guanylate Kinase (GMP:ATP) | ATP + GMP <-> ADP + GDP | cytoplasm | 2.7.4.8 | g.571.peg.5548 or g.571.peg.5548 | -
GK2: guanylate kinase (GMPdATP) | dATP + GMP <-> dADP + GDP | cytoplasm | 2.7.4.8 | g.571.peg.5548 | -
ADK7: adenylate kinase (dATP) | AMP + dATP <-> ADP + dADP | cytoplasm | - | 266835.9.250_17.peg | -
NDPK8: Nucleoside-Diphosphate Kinase (ATP:dADP) | ATP + dADP <-> ADP + dATP | cytoplasm | 2.7.4.6 | g.571.peg.5176 | -
r0345: ATP:AMP Phosphotransferase Ec:2.7.4.11 | ATP + dAMP(2-) <-> ADP + dADP | cytoplasm | 2.7.4.11 | g.571.peg.1018 | -
NTD9: 5-Nucleotidase (GMP) | GMP + Water -> Guanosine + hydrogenphosphate | cytoplasm | 3.1.3.5 | g.571.peg.1155 | -
GNNUC: Guanosine ribohydrolase | Guanosine + Water -> Guanine + D-ribose | cytoplasm | 3.2.2.1 | g.571.peg.1114 or g.571.peg.5746 | -
r1384: Guanosine Aminohydrolase | Guanosine + Water + proton <-> Ammonium + xanthosine | cytoplasm | 3.5.4.15 | g.571.peg.6357 | -
XTSNH: Xanthosine hydrolase | Water + xanthosine -> D-ribose + Xanthine | cytoplasm | 3.2.2.8 | g.571.peg.5746 or g.571.peg.1114 | -
NTD10: 5-Nucleotidase (XMP) | Water + Xanthosine 5-phosphate -> hydrogenphosphate + xanthosine | cytoplasm | 3.1.3.5 | g.571.peg.1155 | -
INSH: Inosine hydrolase | Water + Inosine -> Hypoxanthine + D-ribose | cytoplasm | 3.2.2.8 | g.571.peg.5746 or g.571.peg.1114 | -
NDPK1: Nucleoside-Diphosphate Kinase (ATP:GDP) | ATP + GDP <-> ADP + GTP | cytoplasm | 2.7.4.6 | g.571.peg.5176 | -
NTD6: 5-Nucleotidase (dAMP) | dAMP(2-) + Water -> 2-deoxyadenosine + hydrogenphosphate | cytoplasm | 3.1.3.5, 3.1.3.89 | g.571.peg.1155 | -
DADA: Deoxyadenosine Deaminase | 2-deoxyadenosine + Water + proton -> Deoxyinosine + Ammonium | cytoplasm | 3.5.4.4 | g.571.peg.1907 | -
NTD7: 5-Nucleotidase (AMP) | AMP + Water -> Adenosine + hydrogenphosphate | cytoplasm | 3.1.3.5 | g.571.peg.1155 | -
ADNK1: Adenosine Kinase | Adenosine + ATP -> ADP + AMP + proton | cytoplasm | 2.7.1.20, 2.7.1.74 | g.571.peg.2432 | -
PDE4: 3, 5-Cyclic-Nucleotide Phosphodiesterase | 3,5-cyclic GMP(1-) + Water -> GMP + proton | cytoplasm | 3.1.4.17, 3.1.4.35 | g.571.peg.6173 or g.571.peg.2834 or g.571.peg.5579 or g.571.peg.6321 or g.571.peg.72 | -
PPGPPDP: guanosine-3,5-bis(diphosphate) 3-diphosphatase | Water + Guanosine 3,5-bis(diphosphate) -> GDP + Diphosphate | cytoplasm | 3.1.7.2 | g.571.peg.5292 | -
RNDR1: Ribonucleoside-Diphosphate Reductase (ADP) | ADP + Reduced thioredoxin -> dADP + Water + Oxidized thioredoxin | cytoplasm | 1.17.4.1 | - | -
SADT: Sulfate Adenylyltransferase | ATP + proton + sulfate -> 5-adenylyl sulfate(2-) + Diphosphate | cytoplasm | 2.7.7.4 | 266835.9.6057_10.peg or 266835.9.6058_9.peg | -
ADSK: Adenylyl-Sulfate Kinase | 5-adenylyl sulfate(2-) + ATP -> ADP + proton + Phosphoadenosine phosphosulfate | cytoplasm | 2.7.1.25 | 266835.9.6058_9.peg | -
TMDK1: Thymidine Kinase (ATP:Thymidine) | ATP + Thymidine -> ADP + dTMP + proton | cytoplasm | 2.7.1.145, 2.7.1.21 | g.571.peg.1676 | -
UMPK: UMP Kinase | ATP + UMP <-> ADP + UDP | cytoplasm | 2.7.4.14, 2.7.4.22, 2.7.4.4 | 266835.1.peg.515 | -
ADK2: adenylate kinase (Inorganic triphosphate) | AMP + triphosphate(5-) <-> ADP + Diphosphate | cytoplasm | 2.7.4.3 | g.571.peg.1018 | -
ADK9: adenylate kinase (dGTP) | AMP + dGTP <-> ADP + dGDP | cytoplasm | - | 266835.9.250_17.peg | -
DGK1: Deoxyguanylate Kinase (dGMP:ATP) | ATP + dGMP <-> ADP + dGDP | cytoplasm | 2.7.4.12, 2.7.4.13, 2.7.4.8 | g.571.peg.5548 or g.571.peg.5548 | -
NDPK5: Nucleoside-Diphosphate Kinase (ATP:dGDP) | ATP + dGDP <-> ADP + dGTP | cytoplasm | 2.7.4.6 | g.571.peg.5176 | -
NTPTP1: Nucleoside triphosphate tripolyhydrolase | dGTP + Water -> Deoxyguanosine + triphosphate(5-) | cytoplasm | 3.1.5.1 | g.571.peg.4226 | -
r0456: ATP:Deoxyguanosine 5-Phosphotransferase | ATP + Deoxyguanosine -> ADP + dGMP + proton | cytoplasm | 2.7.1.113 | - | -
NTD8: 5-Nucleotidase (dGMP) | dGMP + Water -> Deoxyguanosine + hydrogenphosphate | cytoplasm | 3.1.3.5, 3.1.3.89 | g.571.peg.1155 | -
CYTDK3: ITPcytidine 5-phosphotransferase | Cytidine + ITP(3-) -> CMP + proton + IDP(3-) | cytoplasm | 2.7.4.14 | g.571.peg.3103 | -
NDPK9: Nucleoside-Diphosphate Kinase (ATP:IDP) | ATP + IDP(3-) <-> ADP + ITP(3-) | cytoplasm | 2.7.4.6 | g.571.peg.5176 | -

Genes: g.571.peg.2259, g.571.peg.82, 266835.9.250_17.peg, g.571.peg.1018, g.571.peg.2422, g.571.peg.3127, g.571.peg.4936, g.571.peg.1453, g.571.peg.2069, g.571.peg.3986, g.571.peg.6259, g.571.peg.1041, g.571.peg.667, g.571.peg.7315, g.571.peg.3245, g.571.peg.2436, g.571.peg.182, g.571.peg.1664, g.571.peg.1415, g.571.peg.1501, g.571.peg.7336, g.571.peg.2432, 266835.1.peg.5964, 266835.9.6058_9.peg, 266835.9.3081.peg, g.571.peg.5902, g.571.peg.5490, g.571.peg.4028, g.571.peg.2625, g.571.peg.3103, g.571.peg.1907, g.571.peg.3049, g.571.peg.5548, g.571.peg.2562, g.571.peg.1676, g.571.peg.1230, g.571.peg.5092, g.571.peg.7361, 266835.9.5247_17.peg, 266835.9.6672_17.peg, g.571.peg.1114, g.571.peg.5746, g.571.peg.804, g.571.peg.629, g.571.peg.3873, g.571.peg.14, g.571.peg.3766, g.571.peg.3742, g.571.peg.786, 266835.9.5530_19.peg, g.571.peg.5176, 266835.9.6337_16.peg, g.571.peg.1155, g.571.peg.4226, g.571.peg.6173, g.571.peg.2834, g.571.peg.5579, g.571.peg.72, g.571.peg.6321, g.571.peg.5292, 266835.9.6057_10.peg, 266835.9.1185_20.peg, 266835.1.peg.515, g.571.peg.6357